Pathway: DNA replication - Olleya sp. Bg11-27
KEGG pathway oll03030
Organism: Olleya sp. Bg11-27 (Prokaryotes > Bacteria > Bacteroidota > Olleya)
Projected from a reference pathway through KEGG orthologs, so not all of it need apply to this organism.
Class: Genetic Information Processing > Replication and repair

[Genes]
* CW732_08550: DNA polymerase III subunit epsilon [K02342; EC 2.7.7.7]
* CW732_10465: exonuclease [K02342; EC 2.7.7.7]
* CW732_10940: DNA polymerase III subunit epsilon [K02342; EC 2.7.7.7]
* CW732_14525: 3'-5' exonuclease [K02342; EC 2.7.7.7]
* CW732_16725: DNA polymerase III subunit epsilon [K02342; EC 2.7.7.7]
* CW732_01340: DNA polymerase III subunit alpha [K02337; EC 2.7.7.7]
* CW732_10955: DNA polymerase III subunit alpha [K02337; EC 2.7.7.7]
* CW732_11480: DNA polymerase III subunit gamma/tau [K02343; EC 2.7.7.7]
* CW732_03105: DNA polymerase III subunit delta' [K02341; EC 2.7.7.7]
* holA (CW732_15610): DNA polymerase III subunit delta [K02340; EC 2.7.7.7]
* dnaN (CW732_14760): DNA polymerase III subunit beta [K02338; EC 2.7.7.7]
* dnaB (CW732_09645): replicative DNA helicase [K02314; EC 5.6.2.3]
* CW732_00260: DNA primase [K02316; EC 2.7.7.101]
* CW732_03890: single-stranded DNA-binding protein [K03111]
* CW732_04650: single-stranded DNA-binding protein [K03111]
* CW732_02280: ribonuclease H [K03469; EC 3.1.26.4]
* CW732_00010: ribonuclease HII [K03470; EC 3.1.26.4]
* CW732_00925: DNA polymerase I [K02335; EC 2.7.7.7]
* CW732_10360: DNA ligase (NAD(+)) LigA [K01972; EC 6.5.1.2]
